Gut microbiome atlas model msp_1131: Reactions with no subsystem (part 1 of 2)
Organism: unclassified Eggerthella (metagenomic species pangenome msp_1131)
333 reactions.

- NADH + H+ + CoA-disulfide => NAD + 2 CoA in the cytosol. CoA:NAD+ oxidoreductase (EC 1.8.1.14), no gene assigned.
- Phosphate + PPi => H2O + Triphosphate in the cytosol. Triphosphate phosphohydrolase (EC 3.6.1.25, 3.6.1.1), no gene assigned.
- ADP + H+ + Triphosphate => ATP + PPi in the cytosol. ATP:polyphosphate phosphotransferase (EC 2.7.4.1), no gene assigned.
- AMP + H+ + Triphosphate <=> ADP + PPi in the cytosol. adenylate kinase (Inorganic triphosphate) (EC 2.7.4.3), no gene assigned.
- H2O + Adenosine 3-5-bisphosphate => Phosphate + AMP + H+ in the cytosol. Adenosine 3',5'-bisphosphate 3'(2')-phosphohydrolase (EC 3.1.3.7), no gene assigned.
- NH3 + S-Inosyl-L-homocysteine => H2O + S-Adenosyl-homocysteine + H+ in the cytosol. S-Adenosyl-L-homocysteine aminohydrolase (EC 3.5.4.28), no gene assigned.
- 2 S-Adenosyl-L-methionine + UroporphyrinogenIII <=> 2 S-Adenosyl-homocysteine + 4 H+ + Sirohydrochlorin in the cytosol. uroporphyrinogen methyltransferase (EC 2.1.1.107), no gene assigned.
- Fe2+ + Sirohydrochlorin <=> 2 H+ + Siroheme in the cytosol. sirohydrochlorin ferrochelatase, no gene assigned.
- 54.613 H2O + 59.98 ATP + 0.001787 NAD + 4.5e-05 NADH + 0.000335 NADPH + 0.000112 NADP + 0.000168 CoA + 0.01128 NH3 + 0.000223 FAD + 0.000223 Pyridoxal phosphate + 0.000223 S-Adenosyl-L-methionine + 0.000279 Acetyl-CoA + 0.2557 L-Glutamate + 0.000223 Heme + 0.003008 Mn2+ + 0.5953 Glycine + 0.003008 Zn2+ + 0.4991 L-Alanine + 0.2091 GTP + 0.3334 L-Lysine + 0.2342 L-Aspartate + 0.000223 GSH + 0.00376 Sulfate + 0.2874 L-Arginine + 0.1298 CTP + 0.2557 L-Glutamine + 0.2097 L-Serine + 0.000223 TPP + 0.003008 Cu2+ + 0.1493 L-Methionine + 0.1401 UTP + 0.004512 Ca2+ + 0.05523 L-Tryptophan + 0.18 L-Phenylalanine + 0.134 L-Tyrosine + 3.1e-05 Malonyl-CoA + 9.8e-05 Succinyl-CoA + 0.08899 L-Cysteine + 0.000223 Tetrahydrofolate + 0.004512 Cl- + 0.4378 L-Leucine + 0.02481 dATP + 0.03327 Putrescine + 0.0921 L-Histidine + 0.000223 5-10-Methylenetetrahydrofolate + 0.2148 L-Proline + 0.2342 L-Asparagine + 0.003008 Co2+ + 0.4119 L-Valine + 0.2465 L-Threonine + 0.000223 10-Formyltetrahydrofolate + 0.000223 Chorismate + 0.000223 Riboflavin + 0.02561 dGTP + 0.007519 Mg + 0.006744 Spermidine + 0.2823 L-Isoleucine + 0.000223 5-Methyltetrahydrofolate + 0.02561 dCTP + 0.02481 TTP + 0.000223 Siroheme + 5.5e-05 Bactoprenyl diphosphate + 0.006767 Fe2+ + 0.006767 fe3 + 0.001345 two linked disacharide tripeptide murein units (uncrosslinked, middle of chain) + 0.000605 two disacharide linked murein units, tripeptide crosslinked tetrapeptide (A2pm->D-ala) (middle of chain) + 0.005381 two linked disacharide tetrapeptide murein units (uncrosslinked, middle of chain) + 0.005448 two disacharide linked murein units, tetrapeptide corsslinked tetrapeptide (A2pm->D-ala) (middle of chain) + 0.000673 three disacharide linked murein units (tetrapeptide crosslinked tetrapeptide (A2pm->D-ala) & tetrapeptide corsslinked tetrapeptide (A2pm->D-ala)) (middle of chain) => 59.81 ADP + 58.8062 Phosphate + 0.7498 PPi + 59.81 H+ + Biomass in the cytosol. Biomass_Bacteria, no gene assigned.
- D-glucose-6-phosphate <=> D-fructose-6-phosphate in the cytosol. D-Glucose-6-phosphate ketol-isomerase (EC 5.3.1.9), no gene assigned.
- PPi + D-fructose-6-phosphate => Phosphate + H+ + D-fructose-1,6-bisphosphate in the cytosol. Pyrophosphate:D-fructose-6-phosphate 1-phosphotransferase (EC 2.7.1.90), no gene assigned.
- CTP + D-fructose-6-phosphate => CDP + D-fructose-1,6-bisphosphate in the cytosol. CTP:D-fructose-6-phosphate 1-phosphotransferase (EC 2.7.1.11), no gene assigned.
- Phosphoenolpyruvate + CDP => Pyruvate + CTP in the cytosol. CTP:pyruvate O2-phosphotransferase (EC 2.7.1.40), no gene assigned.
- H2O + Cystathionine <=> NH3 + Pyruvate + Homocysteine in the cytosol. Cystathionine L-homocysteine-lyase (deaminating) (EC 4.4.1.8), no gene assigned.
- TPP + ALCTT <=> Pyruvate + 2-Hydroxyethyl-ThPP in the cytosol. 2-Acetolactate pyruvate-lyase (carboxylating) (EC 2.2.1.6), no gene assigned.
- NADH + Pyruvate + H+ + L-Norvaline => H2O + NAD + (2S)-2-{[1-(R)-Carboxyethyl]amino}pentanoate in the cytosol. (2S)-2-{[1-(R)-carboxyethyl]amino}pentanoate dehydrogenase (NAD+, (EC 1.5.1.28), no gene assigned.
- CoA + Pyruvate + Oxidizedferredoxin => CO2 + Acetyl-CoA + H+ + Reducedferredoxin in the cytosol. rxn05938 (EC 1.2.7.1), no gene assigned.
- Acetyl-CoA + Maltose => CoA + Acetyl-maltose in the cytosol. Acetyl-CoA:maltose O-acetyltransferase (EC 2.3.1.79), no gene assigned.
- CoA + 2-Oxoglutarate + H+ + dTDP-4-acetamido-4,6-dideoxy-D-glucose <=> Acetyl-CoA + L-Glutamate + dTDP-4-oxo-6-deoxy-D-glucose in the cytosol. dTDP-4-acetamido-4,6-dideoxy-D-glucose:2-oxoglutarate (EC 2.6.1.33), no gene assigned.
- Acetyl-CoA + Carboxybiotin-carboxyl-carrier protein => Malonyl-CoA + Holo-[carboxylase] in the cytosol. Acetyl-CoA:carbon-dioxide ligase (ADP-forming) (EC 6.4.1.2), no gene assigned.
- ATP + H2CO3 + Holo-[carboxylase] <=> ADP + Phosphate + H+ + Carboxybiotin-carboxyl-carrier protein in the cytosol. biotin-carboxyl-carrier-protein:carbon-dioxide ligase (ADP-forming) (EC 6.3.4.14), no gene assigned.
- Acetyl-CoA + D-Glucose => CoA + 6-Acetyl-D-glucose in the cytosol. D-glucose O-acetyltransferase (EC 2.3.1.79), no gene assigned.
- Acetyl-CoA + Spermidine => CoA + H+ + N8-Acetylspermidine in the cytosol. Spermidine acetyltransferase (N8) (EC 2.3.1.57), no gene assigned.
- 2 Acetyl-CoA + Spermine => 2 CoA + 2 H+ + N1,N12-Diacetylspermine in the cytosol. Spermidine acetyltransferase (spermine) (EC 2.3.1.57), no gene assigned.
- Acetyl-CoA + Histone-L-lysine => CoA + Acetylhistone in the cytosol. Acetyl-CoA:histone acetyltransferase (EC 2.3.1.48), no gene assigned.
- Acetyl-CoA + Phosphinothricin <=> CoA + N-Acetylphinothricin in the cytosol. acetyl-CoA:phosphinothricin N-acetyltransferase (EC 2.3.1.183), no gene assigned.
- ATP + L-Glutamate + 10-Formyltetrahydrofolate => ADP + Phosphate + H+ + 10-Formyl-THF-L-glutamate in the cytosol. 10-Formyltetrahydrofolate:L-glutamate ligase (ADP-forming) (EC 6.3.2.12, 6.3.2.17), no gene assigned.
- ATP + L-Glutamate + 10-Formyl-THF-L-glutamate => ADP + Phosphate + H+ + 10-Formyl-THF-polyglutamate in the cytosol. 10-Formyltetrahydrofolyl L-glutamate:L-glutamate gamma-ligase (EC 6.3.2.17), no gene assigned.
- 2-Oxoglutarate + 4-Hydroxy-L-glutamate <=> L-Glutamate + 4-Hydroxy-2-oxoglutarate in the cytosol. 4-Hydroxy-L-glutamate:2-oxoglutarate aminotransferase (EC 2.6.1.23, 2.6.1.1), no gene assigned.
- 2 L-Glutamate + Oxidizedferredoxin <=> 2-Oxoglutarate + L-Glutamine + 2 H+ + Reducedferredoxin in the cytosol. L-Glutamate:ferredoxin oxidoreductase (transaminating) (EC 1.4.7.1), no gene assigned.
- CO2 + H+ + Succinyl-CoA + Reducedferredoxin <=> CoA + 2-Oxoglutarate + Oxidizedferredoxin in the cytosol. 2-oxoglutarate synthase (rev) (EC 1.2.7.3), no gene assigned.
- NADH + 2-Oxoglutarate + H+ => NAD + 2-Hydroxyglutarate in the cytosol. rxn11732 (EC 1.1.1.95), no gene assigned.
- 2-Oxoglutarate + D-Lysine <=> L-Glutamate + 2-Oxo-6-aminocaproate in the cytosol. D-Lysine:2-oxoglutarate aminotransferase (EC 2.6.1.21), no gene assigned.
- 2 Oxidizedferredoxin + H2 => 2 H+ + 2 Reducedferredoxin in the cytosol. Reduced ferredoxin:H+ oxidoreductase (EC 1.12.7.2), no gene assigned.
- CoA + 2-Oxobutyrate + Oxidizedferredoxin <=> CO2 + H+ + Propionyl-CoA + Reducedferredoxin in the cytosol. 2-oxobutanoate:ferredoxin 2-oxidoreductase (CoA-propionylating) (EC 1.2.7.1, 1.2.7.2), no gene assigned.
- CO2 + H+ + S-2-(Indol-3-yl)acetyl-CoA + Reducedferredoxin => CoA + Indolepyruvate + Oxidizedferredoxin in the cytosol. 3-(indol-3-yl)pyruvate:ferredoxin oxidoreductase (EC 1.2.7.8), no gene assigned.
- CoA + Pyruvate + FMN + H+ => CO2 + Acetyl-CoA + FMNH2 in the cytosol. PDH2 (EC 1.2.7.1), no gene assigned.
- 5-10-Methylenetetrahydrofolate + dUMP + FMNH2 <=> FMN + Tetrahydrofolate + dTMP in the cytosol. TMDSf (EC 2.1.1.45), no gene assigned.
- Pyruvate + dCTP <=> Phosphoenolpyruvate + dCDP in the cytosol. rxn90004 (EC 2.7.1.40), no gene assigned.
- UDP + Phosphoenolpyruvate => Pyruvate + UTP in the cytosol. UTP:pyruvate O2-phosphotransferase (EC 2.7.1.40), no gene assigned.
- Pyruvate + TTP <=> Phosphoenolpyruvate + dTDP in the cytosol. rxn90005 (EC 2.7.1.40), no gene assigned.
- Phosphoenolpyruvate + IDP => Pyruvate + ITP in the cytosol. ITP:pyruvate O2-phosphotransferase (EC 2.7.1.40), no gene assigned.
- ITP + D-fructose-6-phosphate => IDP + D-fructose-1,6-bisphosphate in the cytosol. ITP:D-fructose-6-phosphate 1-phosphotransferase (EC 2.7.1.11), no gene assigned.
- AMP + ITP <=> ADP + IDP in the cytosol. adentylate kinase (ITP) (EC 2.7.4.3), no gene assigned.
- ITP + Sedoheptulose7-phosphate => IDP + Sedoheptulose 1,7-bisphosphate in the cytosol. ITP:Sedoheptulose 7-phosphate 1-phosphotransferase (EC 2.7.1.11), no gene assigned.
- UTP + D-fructose-6-phosphate => UDP + D-fructose-1,6-bisphosphate in the cytosol. UTP:D-fructose-6-phosphate 1-phosphotransferase (EC 2.7.1.11), no gene assigned.
- UTP + Sedoheptulose7-phosphate => UDP + Sedoheptulose 1,7-bisphosphate in the cytosol. UTP:Sedoheptulose 7-phosphate 1-phosphotransferase (EC 2.7.1.11), no gene assigned.
- UTP + N-Acetyl-D-glucosamine1-phosphate <=> PPi + UDP-N-acetyl-D-galactosamine in the cytosol. UDP-N-acetylglucosamine diphosphorylase (EC 2.7.7.23), no gene assigned.
- 2-Oxobutyrate + 2-Hydroxyethyl-ThPP => TPP + 2-Aceto-2-hydroxybutanoate in the cytosol. (S)-2-Aceto-2-hydroxybutanoate pyruvate-lyase (carboxylating) (EC 2.2.1.6), no gene assigned.
- TPP + D-Xylulose5-phosphate <=> Glyceraldehyde3-phosphate + 2-(1,2-Dihydroxyethyl)-TPP in the cytosol. D-xylulose-5-phosphate:thiamin diphosphate (EC 2.2.1.1, 2.2.1.3), no gene assigned.
- TPP + Sedoheptulose7-phosphate <=> ribose-5-phosphate + 2-(1,2-Dihydroxyethyl)-TPP in the cytosol. D-Sedoheptulose-7-phosphate:thiamin diphosphate (EC 2.2.1.1), no gene assigned.
- CTP + Sedoheptulose7-phosphate => CDP + Sedoheptulose 1,7-bisphosphate in the cytosol. CTP:Sedoheptulose 7-phosphate 1-phosphotransferase (EC 2.7.1.11), no gene assigned.
- CTP + 1,2-didodecanoyl-sn-glycerol 3-phosphate <=> PPi + CDP-1,2-didodecanoylglycerol in the cytosol. CDP-diacylglycerol synthetase (n-C12:0) (EC 2.7.7.41), no gene assigned.
- Glycerol-3-phosphate + CDP-1,2-didodecanoylglycerol <=> CMP + Phosphatidylglycerophosphate didodecanoyl in the cytosol. Phosphatidylglycerol synthase (n-C12:0) (EC 2.7.8.5), no gene assigned.
- CTP + 1,2-ditetradecanoyl-sn-glycerol 3-phosphate <=> PPi + CDP-1,2-ditetradecanoylglycerol in the cytosol. CDP-diacylglycerol synthetase (n-C14:0) (EC 2.7.7.41), no gene assigned.
- Glycerol-3-phosphate + CDP-1,2-ditetradecanoylglycerol <=> CMP + Phosphatidylglycerophosphate ditetradecanoyl in the cytosol. Phosphatidylglycerol synthase (n-C14:0) (EC 2.7.8.5), no gene assigned.
- CTP + 1,2-ditetradec-7-enoyl-sn-glycerol 3-phosphate <=> PPi + CDP-1,2-ditetradec-7-enoylglycerol in the cytosol. CDP-diacylglycerol synthetase (n-C14:1) (EC 2.7.7.41), no gene assigned.
- Glycerol-3-phosphate + CDP-1,2-ditetradec-7-enoylglycerol <=> CMP + Phosphatidylglycerophosphate ditetradec-7-enoyl in the cytosol. Phosphatidylglycerol synthase (n-C14:1) (EC 2.7.8.5), no gene assigned.
- CTP + 1,2-dihexadecanoyl-sn-glycerol 3-phosphate <=> PPi + CDP-1,2-dihexadecanoylglycerol in the cytosol. CDP-diacylglycerol synthetase (n-C16:0) (EC 2.7.7.41), no gene assigned.
- Glycerol-3-phosphate + CDP-1,2-dihexadecanoylglycerol => CMP + Phosphatidylglycerophosphate dihexadecanoyl in the cytosol. Phosphatidylglycerol synthase (n-C16:0) (EC 2.7.8.5), no gene assigned.
- CTP + 1,2-dihexadec-9-enoyl-sn-glycerol 3-phosphate <=> PPi + CDP-1,2-dihexadec-9-enoylglycerol in the cytosol. CDP-diacylglycerol synthetase (n-C16:1) (EC 2.7.7.41), no gene assigned.
- Glycerol-3-phosphate + CDP-1,2-dihexadec-9-enoylglycerol <=> CMP + Phosphatidylglycerophosphate dihexadec-9-enoyl in the cytosol. Phosphatidylglycerol synthase (n-C16:1) (EC 2.7.8.5), no gene assigned.
- CTP + 1,2-dioctadecanoyl-sn-glycerol 3-phosphate <=> PPi + CDP-1,2-dioctadecanoylglycerol in the cytosol. CDP-diacylglycerol synthetase (n-C18:0) (EC 2.7.7.41), no gene assigned.
- Glycerol-3-phosphate + CDP-1,2-dioctadecanoylglycerol <=> CMP + Phosphatidylglycerophosphate dioctadecanoyl in the cytosol. Phosphatidylglycerol synthase (n-C18:0) (EC 2.7.8.5), no gene assigned.
- CTP + 1,2-dioctadec-11-enoyl-sn-glycerol 3-phosphate <=> PPi + CDP-1,2-dioctadec-11-enoylglycerol in the cytosol. CDP-diacylglycerol synthetase (n-C18:1) (EC 2.7.7.41), no gene assigned.
- Glycerol-3-phosphate + CDP-1,2-dioctadec-11-enoylglycerol <=> CMP + Phosphatidylglycerophosphate dioctadec-11-enoyl in the cytosol. Phosphatidylglycerol synthase (n-C18:1) (EC 2.7.8.5), no gene assigned.
- CTP + flavodoxin (reduced) <=> H2O + dCTP + flavodoxin (oxidized) in the cytosol. ribonucleoside-triphosphate reductase (CTP) (flavodoxin), no gene assigned.
- NADPH + H+ + flavodoxin (oxidized) <=> NADP + flavodoxin (reduced) in the cytosol. flavodoxin reductase (NADPH) (EC 1.18.1.2), no gene assigned.
- ATP + flavodoxin (reduced) <=> H2O + dATP + flavodoxin (oxidized) in the cytosol. ribonucleoside-triphosphate reductase (ATP) (flavodoxin), no gene assigned.
- H+ + dATP + 3-Phosphoglycerate <=> dADP + 1,3-Bisphospho-D-glycerate in the cytosol. rxn90003 (EC 2.7.2.3), no gene assigned.
- H+ + 3-Phosphoglycerate + dGTP <=> 1,3-Bisphospho-D-glycerate + dGDP in the cytosol. rxn90002 (EC 2.7.2.3), no gene assigned.
- CTP + L-Cysteine + 4-phosphopantothenate => Phosphate + H+ + CDP + (R)-4'-Phosphopantothenoyl-L-cysteine in the cytosol. phosphopantothenate-cysteine ligase (EC 6.3.2.5), no gene assigned.
- CTP + 1,2-diisoheptadecanoyl-sn-glycerol 3-phosphate <=> PPi + CDP-1,2-diisoheptadecanoylglycerol in the cytosol. isoheptadecanoyl-phosphatidate cytidylyltransferase (EC 2.7.7.41), no gene assigned.
- Glycerol-3-phosphate + CDP-1,2-diisoheptadecanoylglycerol => CMP + Diisoheptadecanoylphosphatidylglycerophosphate in the cytosol. isoheptadecanoyl-CDPdiacylglycerol:sn-glycerol-3-phosphate 3-phosphatidyltransferase (EC 2.7.8.5), no gene assigned.
- CTP + 1,2-dianteisoheptadecanoyl-sn-glycerol 3-phosphate <=> PPi + CDP-1,2-dianteisoheptadecanoylglycerol in the cytosol. anteisoheptadecanoyl-phosphatidate cytidylyltransferase (EC 2.7.7.41), no gene assigned.
- Glycerol-3-phosphate + CDP-1,2-dianteisoheptadecanoylglycerol => CMP + Dianteisoheptadecanoylphosphatidylglycerophosphate in the cytosol. anteisoheptadecanoyl-CDPdiacylglycerol:sn-glycerol-3-phosphate 3-phosphatidyltransferase (EC 2.7.8.5), no gene assigned.
- CTP + 1,2-diisotetradecanoyl-sn-glycerol 3-phosphate <=> PPi + CDP-1,2-diisotetradecanoylglycerol in the cytosol. isotetradecanoyl-phosphatidate cytidylyltransferase (EC 2.7.7.41), no gene assigned.
- Glycerol-3-phosphate + CDP-1,2-diisotetradecanoylglycerol => CMP + Diisotetradecanoylphosphatidylglycerophosphate in the cytosol. isotetradecanoyl-CDPdiacylglycerol:sn-glycerol-3-phosphate 3-phosphatidyltransferase (EC 2.7.8.5), no gene assigned.
- CTP + 1,2-diisopentadecanoyl-sn-glycerol 3-phosphate <=> PPi + CDP-1,2-diisopentadecanoylglycerol in the cytosol. isopentadecanoyl-phosphatidate cytidylyltransferase (EC 2.7.7.41), no gene assigned.
- Glycerol-3-phosphate + CDP-1,2-diisopentadecanoylglycerol => CMP + Diisopentadecanoylphosphatidylglycerophosphate in the cytosol. isopentadecanoyl-CDPdiacylglycerol:sn-glycerol-3-phosphate 3-phosphatidyltransferase (EC 2.7.8.5), no gene assigned.
- CTP + 1,2-dianteisopentadecanoyl-sn-glycerol 3-phosphate <=> PPi + CDP-1,2-dianteisopentadecanoylglycerol in the cytosol. anteisopentadecanoyl-phosphatidate cytidylyltransferase (EC 2.7.7.41), no gene assigned.
- Glycerol-3-phosphate + CDP-1,2-dianteisopentadecanoylglycerol => CMP + Dianteisopentadecanoylphosphatidylglycerophosphate in the cytosol. anteisopentadecanoyl-CDPdiacylglycerol:sn-glycerol-3-phosphate 3-phosphatidyltransferase (EC 2.7.8.5), no gene assigned.
- CTP + 1,2-diisohexadecanoyl-sn-glycerol 3-phosphate <=> PPi + CDP-1,2-diisohexadecanoylglycerol in the cytosol. isohexadecanoyl-phosphatidate cytidylyltransferase (EC 2.7.7.41), no gene assigned.
- Glycerol-3-phosphate + CDP-1,2-diisohexadecanoylglycerol => CMP + Diisohexadecanoylphosphatidylglycerophosphate in the cytosol. isohexadecanoyl-CDPdiacylglycerol:sn-glycerol-3-phosphate 3-phosphatidyltransferase (EC 2.7.8.5), no gene assigned.
- 2 S + Dethiobiotin => BIOT + H2S in the cytosol. Dethiobiotin:sulfur sulfurtransferase (EC 2.8.1.6), no gene assigned.
- ATP + H+ + BIOT + Apo-[acetyl-CoA carboxylase] => PPi + AMP + Holo-[acetyl-CoA carboxylase] in the cytosol. Biotin:apo-[acetyl-CoA:carbondioxide ligase (ADP-forming)] ligase (EC 6.3.4.15), no gene assigned.
- H2O + S-Ribosylhomocysteine => D-Ribose + Homocysteine in the cytosol. S-(5-deoxy-D-ribos-5-yl)-L-homocysteine homocysteine-lyase (EC 4.4.1.21), no gene assigned.
- H2O + Nebularine <=> D-Ribose + Purine in the cytosol. N-D-ribosylpurine ribohydrolase (EC 3.2.2.1), no gene assigned.
- Phosphate + H+ + Nebularine <=> Purine + Ribose 1-phosphate in the cytosol. Purine nucleoside:orthophosphate ribosyltransferase (EC 2.4.2.1), no gene assigned.
- Citrate <=> Isocitrate in the cytosol. citrate hydro-lyase (EC 4.2.1.3), no gene assigned.
- H2O + Lactose-6-phosphate => Phosphate + H+ + LACT in the cytosol. Lactose 6-phosphate galactohydrolase (EC 3.2.1.23), no gene assigned.
- H2O + LACT => D-Glucose + Galactose in the cytosol. Lactose galactohydrolase (EC 3.2.1.108, 3.2.1.23), no gene assigned.
- NADH + H+ + 2-Butenoate => NAD + Butyrate in the cytosol. butanoate:NAD+ delta2-oxidoreductase (EC 1.3.1.31), no gene assigned.
- NADH + H+ + 3-Oxo-2-methylpropanoate => NAD + 3-Hydroxyisobutyrate in the cytosol. 3-Hydroxy-2-methylpropanoate:NAD+ oxidoreductase (EC 1.1.1.31, 1.1.1.35), no gene assigned.
- Succinyl-CoA + Meglutol <=> Succinate + HMG-CoA in the cytosol. succinyl-CoA:3-hydroxy-3-methylglutarate CoA-transferase (EC 2.8.3.13), no gene assigned.
- H2O + Pyrimidine 5'-nucleotide => 3 H+ + ribose-5-phosphate + Pyrimidine in the cytosol. Pyrimidine-5'-nucleotide phosphoribo(deoxyribo)hydrolase (EC 3.2.2.10), no gene assigned.
- NADPH + H+ + 5-Dehydroshikimate => NADP + Shikimate in the cytosol. Shikimate:NADP+ 5-oxidoreductase (EC 1.1.1.25), no gene assigned.
- H2O + NG,NG-Dimethyl-L-arginine => Citrulline + (CH3)2NH in the cytosol. NG,NG-Dimethyl-L-arginine dimethylamidohydrolase (EC 3.5.3.18), no gene assigned.
- H2O + 3-Lysolecithin => Carboxylic acid + H+ + Glycerophosphocholine in the cytosol. 2-Acyl-sn-glycero-3-phosphocholine acylhydrolase (EC 3.1.1.5), no gene assigned.
- H2O + D-O-Phosphoserine => Phosphate + H+ + D-Serine in the cytosol. D-O-Phosphoserine phosphohydrolase (EC 3.1.3.3), no gene assigned.
- H2O + NAD + 2-Propyn-1-al => NADH + 2 H+ + Propynoate in the cytosol. 2-Propyn-1-al:NAD+ oxidoreductase (EC 1.2.1.3), no gene assigned.
- dTDPglucose <=> dTDP-galactose in the cytosol. dTDPglucose 4-epimerase (EC 5.1.3.2), no gene assigned.
- 2-Oxo-3-hydroxyisovalerate => ALCTT in the cytosol. 2-Acetolactate methylmutase (EC 5.4.99.3, 1.1.1.86), no gene assigned.
- H+ + ALCTT <=> CO2 + ACTN in the cytosol. 2-Acetolactate carboxy-lyase (EC 4.1.1.5), no gene assigned.
- (2R,3S)-2,3-Dimethylmalate <=> H2O + Dimethylmaleic acid in the cytosol. (2R,3S)-2,3-dimethylmalate hydro-lyase (dimethylmaleate-forming) (EC 4.2.1.85), no gene assigned.
- FADH2 + Tiglyl-CoA => FAD + 2-Methylbutyryl-CoA in the cytosol. (S)-2-methylbutanoyl-CoA:acceptor 2,3-oxidoreductase (EC 1.3.99.3, 1.3.99.12, 1.3.99.2), no gene assigned.
- NADPH + H+ + Palmitoylglycerone phosphate => NADP + 1-Palmitoylglycerol 3-phosphate in the cytosol. 1-Palmitoylglycerol-3-phosphate:NADP+ oxidoreductase (EC 1.1.1.101), no gene assigned.
- H2O + Galactosylglycerol => Glycerol + Galactose in the cytosol. Galactosylglycerol galactohydrolase (EC 3.2.1.23), no gene assigned.
- H2O + N-Acetylmuramoyl-Ala <=> L-Alanine + N-Acetyl-D-muramoate in the cytosol. N-Acetylmuramoyl-Ala amidohydrolase (EC 3.5.1.28), no gene assigned.
- H2O + N-Acetylmuramoyl-Ala <=> L-Alanine + N-Acetylmuramate in the cytosol. N-Acetylmuramoyl-Ala amidohydrolase (EC 3.5.1.28), no gene assigned.
- Succinylbenzoyl-CoA => CoA + 1-4-Dihydroxy-2-naphthoate in the cytosol. O-Succinylbenzoyl-CoA 1,4-dihydroxy-2-naphthoate-lyase (EC 4.1.3.36), no gene assigned.
- 3-Phospho-D-erythronate <=> H2O + Phosphoenol-4-deoxy-3-tetrulosonate in the cytosol. 3-Phospho-D-erythronate hydro-lyase (EC 4.2.1.11), no gene assigned.
- NADP + Phosphate + L-Glutamate1-semialdehyde <=> NADPH + L-Glutamyl 1-phosphate in the cytosol. (S)-4-Amino-5-oxopentanoate:NADP+ 5-oxidoreductase (EC 1.2.1.41), no gene assigned.
- NADH + H+ + Androstanolone => NAD + Androstan-3alpha,17beta-diol in the cytosol. Androstan-3alpha,17beta-diol:NAD+ oxidoreductase (EC 1.1.1.53), no gene assigned.
- H2O + Glycodeoxycholate <=> Glycine + Deoxycholate in the cytosol. Glycodeoxycholate amidohydrolase (EC 3.5.1.24), no gene assigned.
- Glycine + H+ + L-Cysteine + D-Xylulose5-phosphate + O-Acetyl-L-homoserine => 3 H2O + CO2 + NH3 + Pyruvate + Acetate + GABA + 4-Methyl-5--2-phosphoethyl-thiazole in the cytosol. thiazole phosphate synthesis (xylulose 5-phosphate), yeast-specific, no gene assigned.
- H2O + Taurodeoxycholate <=> Taurine + Deoxycholate in the cytosol. Taurodeoxycholate amidohydrolase (EC 3.5.1.24), no gene assigned.
- H2O + 1-Alkenylglycerophosphocholine => H+ + Glycerophosphocholine + Alkenate in the cytosol. 1-(1-Alkenyl)-sn-glycero-3-phosphocholine acylhydrolase (EC 3.1.1.5), no gene assigned.
- H2O + ATP + Selenomethionine <=> Phosphate + PPi + Se-Adenosylselenomethionine in the cytosol. ATP:L-methione S-adenosyltransferase (EC 2.5.1.6), no gene assigned.
- NADPH + H+ + GDP-4-oxo-L-rhamnose => NADP + GDP-L-rhamnose in the cytosol. dTDP-6-deoxy-L-mannose:NADP+ 4-oxidoreductase (EC 1.1.1.133), no gene assigned.
- NAD + 5beta-Cholestane-3alpha,7alpha,26-triol <=> NADH + H+ + 3alpha,7alpha-Dihydroxy-5beta-cholestan-26-al in the cytosol. rxn03282 (EC 1.1.1.1), no gene assigned.
- H2O + NAD + 3alpha,7alpha-Dihydroxy-5beta-cholestan-26-al => NADH + 2 H+ + 3alpha,7alpha-Dihydroxy-5beta-cholestanate in the cytosol. 3alpha,7alpha-Dihydroxy-5beta-cholestan-26-al:NAD+ oxidoreductase (EC 1.2.1.3), no gene assigned.
- H2O + Se-Adenosylselenohomocysteine <=> Adenosine + Selenohomocysteine in the cytosol. Se-Adenosylselenohomocysteine hydrolase (EC 3.3.1.1), no gene assigned.
- ATP + NH3 + Undecaprenyl-diphospho-N-acetylmuramoyl--N-acetylglucosamine-L-ala-D-glu-meso-2-6-diaminopimeloyl-D-ala-D-ala => ADP + Phosphate + H+ + Undecaprenyl-diphospho-N-acetylmuramoyl-(N-acetylglucosamine)-L-alanyl-D-glutaminyl-meso-2,6-diaminopimeloyl-D-alanyl-D-alanine in the cytosol. Undecaprenyl-diphospho-N-acetylmuramoyl-(N-acetylglucosamine)- (EC 6.3.1.2), no gene assigned.
- H2O + GA1 => Galactose + GA2 in the cytosol. Gal-beta1->3GalNAc-beta1->4Gal-beta1->4Glc-beta1->1'Cer (EC 3.2.1.23), no gene assigned.
- trans-3-Chloro-2-propene-1-ol => 2 H+ + 3-Chloroallyl aldehyde in the cytosol. rxn03548 (EC 1.1.1.1), no gene assigned.
- H2O + 3-Chloroallyl aldehyde => 3 H+ + cis-3-Chloroacrylic acid in the cytosol. ADPglucose:sn-glycerol-3-phosphate 2-beta-D-glucosyltransferase (EC 1.2.1.3), no gene assigned.
- cis-3-Chloro-2-propene-1-ol => 2 H+ + 3-Chloroallyl aldehyde in the cytosol. rxn03549 (EC 1.1.1.1), no gene assigned.
- Undecaprenylphosphate + UDP-N-acetylmuramoyl-L-alanyl-D-glutamyl-L-lysyl-D-alanyl-D-alanine <=> UMP + N-acetylmuramoyl-L-alanyl-D-glutamyl-L-lysyl-D-alanyl-D-alanine-diphosphoundecaprenol in the cytosol. UDPMurAc(oyl-L-Ala-D-gamma-Glu-L-Lys-D-Ala-D-Ala):undecaprenyl- (EC 2.7.8.13), no gene assigned.
- UDP-N-acetylglucosamine + N-acetylmuramoyl-L-alanyl-D-glutamyl-L-lysyl-D-alanyl-D-alanine-diphosphoundecaprenol <=> UDP + Undecaprenyl-diphospho-N-acetylmuramoyl-(N-acetylglucosamine)-L-alanyl-D-glutamyl-L-lysyl-D-alanyl-D-alanine in the cytosol. UDP-N-acetylglucosamine-N-acetylmuramyl-(pentapeptide)pyrophosphoryl-undecaprenol N-acetylglucosamine transferase (EC 2.4.1.227), no gene assigned.
- ATP + NH3 + Undecaprenyl-diphospho-N-acetylmuramoyl-(N-acetylglucosamine)-L-alanyl-D-glutamyl-L-lysyl-D-alanyl-D-alanine => ADP + Phosphate + H+ + Undecaprenyl-diphospho-N-acetylmuramoyl-(N-acetylglucosamine)-L-alanyl-D-glutaminyl-L-lysyl-D-alanyl-D-alanine in the cytosol. Undecaprenyl-diphospho-N-acetylmuramoyl-(N-acetylglucosamine)- (EC 6.3.1.2), no gene assigned.
- NADH + H+ + L-Sorbose => NAD + L-Iditol in the cytosol. L-iditol:NAD+ 2-oxidoreductase (EC 1.1.1.14), no gene assigned.
- NADPH + H+ + CoA-disulfide => NADP + 2 CoA in the cytosol. CoA:NADP+ oxidoreductase (EC 1.8.1.14), no gene assigned.
- Isopentenyldiphosphate + all trans Decaprenyl diphosphate => PPi + Bactoprenyl diphosphate in the cytosol. di-trans,poly-cis-decaprenyl-diphosphate:isopentenyl-diphosphate (EC 2.5.1.31), no gene assigned.
- Undecaprenyl-diphospho-N-acetylmuramoyl--N-acetylglucosamine-L-ala-D-glu-meso-2-6-diaminopimeloyl-D-ala-D-ala + two linked disacharide pentapeptide murein units (uncrosslinked, middle of chain) <=> Bactoprenyl diphosphate + three linked disacharide pentapeptide murein units (uncrosslinked, middle of chain) in the cytosol. murein polymerizing transglycosylase 2 (three linked units), no gene assigned.
- three linked disacharide pentapeptide murein units (uncrosslinked, middle of chain) <=> 2 D-Alanine + three disacharide linked murein units (pentapeptide crosslinked tetrapeptide (A2pm->D-ala) tetrapeptide corsslinked tetrapeptide (A2pm->D-ala)) (middle of chain) in the cytosol. murein crosslinking transpeptidase 1A:(A2pm->D-ala) (periplasm), no gene assigned.
- H2O + two disacharide linked murein units, pentapeptide crosslinked tetrapeptide (A2pm->D-ala) (middle of chain) <=> D-Alanine + two disacharide linked murein units, tetrapeptide corsslinked tetrapeptide (A2pm->D-ala) (middle of chain) in the cytosol. murein D,D-carboxypeptidase (murein5px4p) (periplasm) (EC 3.4.16.4), no gene assigned.
- H2O + three disacharide linked murein units (pentapeptide crosslinked tetrapeptide (A2pm->D-ala) tetrapeptide corsslinked tetrapeptide (A2pm->D-ala)) (middle of chain) <=> D-Alanine + three disacharide linked murein units (tetrapeptide crosslinked tetrapeptide (A2pm->D-ala) & tetrapeptide corsslinked tetrapeptide (A2pm->D-ala)) (middle of chain) in the cytosol. murein D,D-carboxypeptidase (murein5px4px4p) (periplasm) (EC 3.4.16.4), no gene assigned.
- H2O + two linked disacharide pentapeptide murein units (uncrosslinked, middle of chain) <=> D-Alanine + two linked disacharide pentapeptide and tetrapeptide murein units (uncrosslinked, middle of chain) in the cytosol. murein D,D-carboxypeptidase (murein5p5p) (periplasm) (EC 3.4.16.4), no gene assigned.
- H2O + two linked disacharide pentapeptide and tetrapeptide murein units (uncrosslinked, middle of chain) <=> D-Alanine + two linked disacharide tetrapeptide murein units (uncrosslinked, middle of chain) in the cytosol. murein D,D-carboxypeptidase (murein5p4p) (periplasm) (EC 3.4.16.4), no gene assigned.
- H2O + two linked disacharide pentapeptide and tripeptide murein units (uncrosslinked, middle of chain) <=> D-Alanine + two linked disacharide tetrapeptide and tripeptide murein units (uncrosslinked, middle of chain) in the cytosol. murein D,D-carboxypeptidase (murein5p3p) (periplasm) (EC 3.4.16.4), no gene assigned.
- H2O + two linked disacharide tetrapeptide and tripeptide murein units (uncrosslinked, middle of chain) <=> D-Alanine + two linked disacharide tripeptide murein units (uncrosslinked, middle of chain) in the cytosol. murein L,D-carboxypeptidase (murein4p3p) (periplasm) (EC 3.4.17.13), no gene assigned.
- H2O + two disacharide linked murein units, pentapeptide crosslinked tetrapeptide (A2pm->D-ala) (middle of chain) <=> two linked disacharide pentapeptide and tetrapeptide murein units (uncrosslinked, middle of chain) in the cytosol. murein D,D-endopeptidase (murein5px4p) (periplasm), no gene assigned.
- CoA + Myristoyl-ACP <=> Myristoyl-CoA + ACP in the cytosol. tetradecanoyl-ACP:[acyl-carrier-protein] transferase (EC 2.3.1.1), no gene assigned.
- Glycerol-3-phosphate + 0.1 Palmitoyl-CoA + 0.03 strcoa + 0.03 Myristoyl-CoA + 0.07 fa11coa + 0.17 fa12coa + 0.01 fa1coa + 0.2 fa3coa + 0.34 fa4coa + 0.05 fa6coa <=> CoA + 0.01 1ag3p_BS in the cytosol. G3POA_BS (EC 2.3.1.15), no gene assigned.
- Glycerol-3-phosphate + 0.1 Palmitoyl-CoA + 0.03 strcoa + 0.03 Myristoyl-CoA + 0.07 Iso-C17:0 CoA + 0.17 Anteiso-C17:0 CoA + 0.01 Iso-C14:0 CoA + 0.2 Iso-C15:0 CoA + 0.34 Anteiso-C15:0 CoA + 0.05 Iso-C16:0 CoA <=> CoA + 0.01 1ag3p_BS in the cytosol. glycerol-3-phosphate O-acyltransferase (EC 2.3.1.15), no gene assigned.
- Glycerol-3-phosphate + Myristoyl-CoA => CoA + 1-tetradecanoyl-sn-glycerol 3-phosphate in the cytosol. myristoyl-glycerol-3-phosphate O-acyltransferase (EC 2.3.1.15), no gene assigned.
- Myristoyl-ACP + 1-tetradecanoyl-sn-glycerol 3-phosphate => ACP + 1,2-ditetradecanoyl-sn-glycerol 3-phosphate in the cytosol. 1-tetradecanoyl-sn-glycerol 3-phosphate O-acyltransferase (n-C14:0) (EC 2.3.1.51), no gene assigned.
- Tetradecenoyl-ACP + 1-tetradec-7-enoyl-sn-glycerol 3-phosphate <=> ACP + 1,2-ditetradec-7-enoyl-sn-glycerol 3-phosphate in the cytosol. 1-tetradec-7-enoyl-sn-glycerol 3-phosphate O-acyltransferase (n-C14:1) (EC 2.3.1.51), no gene assigned.
- Octadecenoyl-ACP + 1-octadec-11-enoyl-sn-glycerol 3-phosphate <=> ACP + 1,2-dioctadec-11-enoyl-sn-glycerol 3-phosphate in the cytosol. 1-octadec-7-enoyl-sn-glycerol 3-phosphate O-acyltransferase (n-C18:1) (EC 2.3.1.51), no gene assigned.
- Glycerol-3-phosphate + Tetradecenoyl-ACP <=> ACP + 1-tetradec-7-enoyl-sn-glycerol 3-phosphate in the cytosol. glycerol-3-phosphate acyltransferase (C14:1) (EC 2.3.1.15), no gene assigned.
- Glycerol-3-phosphate + Octadecenoyl-ACP <=> ACP + 1-octadec-11-enoyl-sn-glycerol 3-phosphate in the cytosol. glycerol-3-phosphate acyltransferase (C18:1) (EC 2.3.1.15), no gene assigned.
- H2O + 1-octadec-11-enoyl-sn-glycerol 3-phosphate => H+ + Glycerol-3-phosphate + octadecenoate in the cytosol. Lysophospholipase L1 (2-acylglycerophosphotidate, n-C18:1) (periplasm) (EC 3.1.1.5), no gene assigned.
- Glycerol-3-phosphate + Dodecanoyl-ACP => ACP + 1-dodecanoyl-sn-glycerol 3-phosphate in the cytosol. glycerol-3-phosphate acyltransferase (C12:0) (EC 2.3.1.15), no gene assigned.
- Dodecanoyl-ACP + 1-dodecanoyl-sn-glycerol 3-phosphate => ACP + 1,2-didodecanoyl-sn-glycerol 3-phosphate in the cytosol. 1-tetradecanoyl-sn-glycerol 3-phosphate O-acyltransferase (n-C12:0) (EC 2.3.1.51), no gene assigned.
- H2O + 1-dodecanoyl-sn-glycerol 3-phosphate => H+ + Glycerol-3-phosphate + ddca in the cytosol. Lysophospholipase L1 (2-acylglycerophosphotidate, n-C12:0) (periplasm) (EC 3.1.1.5), no gene assigned.
- Glycerol-3-phosphate + Myristoyl-ACP => ACP + 1-tetradecanoyl-sn-glycerol 3-phosphate in the cytosol. glycerol-3-phosphate acyltransferase (C14:0) (EC 2.3.1.15), no gene assigned.
- H2O + 1-tetradecanoyl-sn-glycerol 3-phosphate => H+ + Glycerol-3-phosphate + Myristic acid in the cytosol. Lysophospholipase L1 (2-acylglycerophosphotidate, n-C14:0) (periplasm) (EC 3.1.1.5), no gene assigned.
- Glycerol-3-phosphate + Palmitoyl-ACP => ACP + 1-hexadecanoyl-sn-glycerol 3-phosphate in the cytosol. glycerol-3-phosphate acyltransferase (C16:0) (EC 2.3.1.15), no gene assigned.
- Palmitoyl-ACP + 1-hexadecanoyl-sn-glycerol 3-phosphate => ACP + 1,2-dihexadecanoyl-sn-glycerol 3-phosphate in the cytosol. 1-hexadecanoyl-sn-glycerol 3-phosphate O-acyltransferase (n-C16:0) (EC 2.3.1.51), no gene assigned.
- H2O + 1-hexadecanoyl-sn-glycerol 3-phosphate => H+ + Glycerol-3-phosphate + Palmitate in the cytosol. Lysophospholipase L1 (2-acylglycerophosphotidate, n-C16:0) (periplasm) (EC 3.1.1.5), no gene assigned.
- Glycerol-3-phosphate + Hexadecenoyl-ACP => ACP + 1-hexadec-9-enoyl-sn-glycerol 3-phosphate in the cytosol. glycerol-3-phosphate acyltransferase (C16:1) (EC 2.3.1.15), no gene assigned.
- Hexadecenoyl-ACP + 1-hexadec-9-enoyl-sn-glycerol 3-phosphate => ACP + 1,2-dihexadec-9-enoyl-sn-glycerol 3-phosphate in the cytosol. 1-hexadec-7-enoyl-sn-glycerol 3-phosphate O-acyltransferase (n-C16:1) (EC 2.3.1.51), no gene assigned.